Selenocysteinyl-tRNA(Sec) biosynthesis in Candidatus Profftella armatura

Class: Aminoacyl-tRNA biosynthesis. Proteins placed by automatic annotation (unreviewed entries).

Sub-pathway: L-seryl-tRNA(Sec) from L-serine and tRNA(Sec)
Step 1 of 1: serine--tRNA ligase (EC 6.1.1.11). Genes: serS (SSDC_00990, S5RPU0)
  tRNA(Sec) + L-serine + ATP = L-seryl-tRNA(Sec) + AMP + diphosphate + H(+) [RHEA:42580]
  tRNA(Ser) + L-serine + ATP = L-seryl-tRNA(Ser) + AMP + diphosphate + H(+) [RHEA:12292]
